# Vancomycin resistance - Neisseria leonii
KEGG pathway nln01502
Organism: Neisseria leonii (Prokaryotes > Bacteria > Betaproteobacteria > Neisseria)
Derived from the reference map by orthology, which does not show that the pathway is active here.
Only part of this genome's gene assignments is listed here.
Class: Human Diseases > Drug resistance: antimicrobial

[Genes]
mraY (ORY85_06745): phospho-N-acetylmuramoyl-pentapeptide-transferase [K01000; EC 2.7.8.13]
alr (ORY85_00050): alanine racemase [K01775; EC 5.1.1.1]
murF (ORY85_06750): UDP-N-acetylmuramoyl-tripeptide--D-alanyl-D-alanine ligase [K01929; EC 6.3.2.10]
murG (ORY85_06725): UDP-N-acetylglucosamine--N-acetylmuramyl-(pentapeptide) pyrophosphoryl-undecaprenol N-acetylglucosamine transferase [K02563; EC 2.4.1.227]
